Fatty acid biosynthesis in Mycolicibacterium fluoranthenivorans

Class: Lipid metabolism. Proteins placed by automatic annotation (unreviewed entries).

Other members. Genes: FHU31_000997 (A0A7X5TWJ8), acpP (FHU31_004378, A0A7X5U2Y4)
